A KEGG organism pathway
Organism: Brenneria nigrifluens (Prokaryotes > Bacteria > Enterobacteria > Brenneria)
Genes are placed on KEGG's reference pathway by orthology. The organism may not use every step.

Reactions:
sn-Glycerol 3-phosphate => 1-Acyl-sn-glycerol 3-phosphate. sn-Glycerol 3-phosphate + Acyl-CoA <=> 1-Acyl-sn-glycerol 3-phosphate + CoA (R00851, EC 2.3.1.15). Catalysed by glycerol-3-phosphate O-acyltransferase: plsB (EH206_19175).
1-Acyl-sn-glycerol 3-phosphate => Phosphatidate. Phosphatidate + CoA <=> 1-Acyl-sn-glycerol 3-phosphate + Acyl-CoA (R02241, EC 2.3.1.51). Catalysed by 1-acyl-sn-glycerol-3-phosphate acyltransferase: EH206_20580.
Glycerol => sn-Glycerol 3-phosphate. ATP + Glycerol <=> ADP + sn-Glycerol 3-phosphate (R00847, EC 2.7.1.30). Catalysed by glycerol kinase: glpK (EH206_21415).
Acyl phosphate + sn-Glycerol 3-phosphate => 1-Acyl-sn-glycerol 3-phosphate. Acyl phosphate + sn-Glycerol 3-phosphate <=> 1-Acyl-sn-glycerol 3-phosphate + Orthophosphate (R12241, EC 2.3.1.275). Catalysed by acyl phosphate:glycerol-3-phosphate acyltransferase: plsY (EH206_04250).
1,2-Diacyl-sn-glycerol => Phosphatidate. ATP + 1,2-Diacyl-sn-glycerol <=> ADP + Phosphatidate (R02240, EC 2.7.1.107). Catalysed by diacylglycerol kinase (ATP): EH206_19170.
Digalactosyl-diacylglycerol => 1,2-Diacyl-3-beta-D-galactosyl-sn-glycerol. Digalactosyl-diacylglycerol + H2O <=> 1,2-Diacyl-3-beta-D-galactosyl-sn-glycerol + D-Galactose (R04470, EC 3.2.1.22). Catalysed by alpha-galactosidase: EH206_09325.
D-Glyceraldehyde <=> D-Glycerate. D-Glyceraldehyde + NAD+ + H2O <=> D-Glycerate + NADH + H+ (R01752, EC 1.2.1.3). Catalysed by aldehyde dehydrogenase (NAD+): EH206_00890.
D-Glycerate => 2-Phospho-D-glycerate. D-Glycerate + ATP <=> 2-Phospho-D-glycerate + ADP (R08572, EC 2.7.1.165). Catalysed by glycerate 2-kinase: EH206_04335.
Glycerol <=> D-Glyceraldehyde. Glycerol + NADP+ <=> D-Glyceraldehyde + NADPH + H+ (R01041, EC 1.1.1.2). Catalysed by alcohol dehydrogenase (NADP+): EH206_15120.
Acyl-[acyl-carrier protein] => Acyl phosphate. Acyl-[acyl-carrier protein] + Orthophosphate <=> Acyl phosphate + Acyl-carrier protein (R12240, EC 2.3.1.274). Catalysed by phosphate acyltransferase: plsX (EH206_08365).

This pathway is Glycerolipid metabolism - Brenneria nigrifluens.
KEGG pathway bng00561
Class: Metabolism > Lipid metabolism
